CD72
Organism: Gallus gallus

Receptors in cell-cell communication lists:
1. CD5: listed by ConnectomeDB2025; inferred from the human pair; PMID 1711157, 8757302, 8806810
2. CD6: listed by ConnectomeDB2025; inferred from the human pair; PMID 39026665